Organism: Tardiphaga robiniae. Proteins placed by automatic annotation (unreviewed entries).

Sub-pathway: GDP-L-fucose from GDP-alpha-D-mannose
Step 2 of 2: GDP-L-fucose synthase (EC 1.1.1.271). Genes: fcl (A4A58_18050, A0A163XA79)
  GDP-beta-L-fucose + NADP(+) = GDP-4-dehydro-alpha-D-rhamnose + NADPH + H(+) [RHEA:18885]

Pathway: GDP-L-fucose biosynthesis via de novo pathway (nucleotide-sugar biosynthesis) in Tardiphaga robiniae.
